Hydrogen sulfide biosynthesis in Bradyrhizobium forestalis

Class: Sulfur metabolism. Proteins placed by automatic annotation (unreviewed entries).

Sub-pathway: sulfite from sulfate
Step 1 of 3: sulfate adenylyltransferase (EC 2.7.7.4). Genes: cysD (CVM73_19245, A0A2M8R737), cysD (CVM73_17585, A0A2M8R824)
  sulfate + ATP + H(+) = adenosine 5'-phosphosulfate + diphosphate [RHEA:18133]
Step 1 of 3: sulfate adenylyltransferase (EC 2.7.7.4); adenylyl-sulfate kinase (EC 2.7.1.25). Genes: cysC (CVM73_28590, A0A2M8R2B4), cysC (CVM73_19250, A0A2M8R741), cysN (CVM73_17590, A0A2M8R7R5)
  sulfate + ATP + H(+) = adenosine 5'-phosphosulfate + diphosphate [RHEA:18133]
  adenosine 5'-phosphosulfate + ATP = 3'-phosphoadenylyl sulfate + ADP + H(+) [RHEA:24152]
